MapMan bin: RNA processing > mRNA silencing > miRNA/siRNA methyltransferase (HEN1)
Species: Olea europaea
Database: MapMan bin assignment (PLAZA 5.0)
Identifier: 16.9.3
Parent bin: RNA processing > mRNA silencing

Genes assigned to this bin (2):
- Oeu014331.2
- Oeu021898.3
